Methionine and cysteine metabolism in Brachyspira aalborgi PC4597II
Subsystem of AGORA2 Brachyspira aalborgi PC4597II, a genome-scale metabolic model of Brachyspira aalborgi PC4597II, version 2.01. It holds 14 reactions and 10 genes.

reaction | equation | compartment | EC | gene rule | PMID
Methyltransferase | 5 Methyltetrahydropteroyltri L glutamate + S-Adenosyl-L-homocysteine + proton <-> S-Adenosyl-L-methionine + Tetrahydropteroyltri L glutamate | cytosol | 2.1.1.- | Brachyspira_aalborgi_PC4597II__.RAST.CDS.905 | -
S-adenosylhomocysteine nucleosidase reversible | S-Adenosyl-L-homocysteine + Water <-> Adenine + S-Ribosyl-L-homocysteine | cytosol | 3.2.2.9 | Brachyspira_aalborgi_PC4597II__.RAST.CDS.1001 and Brachyspira_aalborgi_PC4597II__.RAST.CDS.1001 | -
ribosylhomocysteinase | Water + S-Ribosyl-L-homocysteine -> L-homocysteine + D-ribose | cytosol | 4.4.1.21 | - | -
O-Acetyl-L-homoserine acetate-lyase | O-Acetyl-L-homoserine + Reduced thioredoxin + thiosulfate(2-) <-> Acetate + proton + L-homocysteine + Sulfite + Oxidized thioredoxin | cytosol | 2.5.1.49 | Brachyspira_aalborgi_PC4597II__.RAST.CDS.1133 | -
cysteine synthase (Thiosulfate) | O-Acetyl-L-serine + Reduced thioredoxin + thiosulfate(2-) <-> Acetate + L-cysteine + proton + Sulfite + Oxidized thioredoxin | cytosol | 2.5.1.47 | Brachyspira_aalborgi_PC4597II__.RAST.CDS.2272 | -
L-methionine-S-oxide reductase, reversible | L-Methionine Sulfoxide + Reduced thioredoxin <-> Water + L-methionine + Oxidized thioredoxin | cytosol | 1.8.4.13, 1.8.4.14 | Brachyspira_aalborgi_PC4597II__.RAST.CDS.2270 | -
Methionine Adenosyltransferase | ATP + Water + L-methionine -> S-Adenosyl-L-methionine + hydrogenphosphate + Diphosphate | cytosol | 2.5.1.6 | Brachyspira_aalborgi_PC4597II__.RAST.CDS.2315 | -
5-MethyltetrahydrofolateL-homocysteine S-methyltransferase | 5-Methyltetrahydrofolate + L-homocysteine <-> proton + L-methionine + 5,6,7,8-Tetrahydrofolate | cytosol | 2.1.1.13 | Brachyspira_aalborgi_PC4597II__.RAST.CDS.206 or Brachyspira_aalborgi_PC4597II__.RAST.CDS.205 | -
5 methyltetrahydropteroyltriglutamate homocysteine S methyltransferase | 5 Methyltetrahydropteroyltri L glutamate + L-homocysteine -> L-methionine + Tetrahydropteroyltri L glutamate | cytosol | 2.1.1.14 | Brachyspira_aalborgi_PC4597II__.RAST.CDS.905 | -
homoserine O-trans-acetylase | Acetyl-CoA + L-homoserine <-> O-Acetyl-L-homoserine + Coenzyme A | cytosol | 2.3.1.31 | Brachyspira_aalborgi_PC4597II__.RAST.CDS.1778 | -
O-acetylhomoserine (thiol)-lyase | O-Acetyl-L-homoserine + Hydrogen sulfide -> Acetate + proton + L-homocysteine | cytosol | 2.5.1.49 | Brachyspira_aalborgi_PC4597II__.RAST.CDS.1133 | -
Serine acetyltransferase (EC 2.3.1.30) | Acetyl-CoA + L-serine -> O-Acetyl-L-serine + Coenzyme A | cytosol | 2.3.1.30 | Brachyspira_aalborgi_PC4597II__.RAST.CDS.2271 | -
cysteine synthase | O-Acetyl-L-serine + Hydrogen sulfide -> Acetate + L-cysteine + proton | cytosol | 2.5.1.47 | Brachyspira_aalborgi_PC4597II__.RAST.CDS.2272 | -
O-succinylhomoserine lyase (H2S), irreversible | Hydrogen sulfide + O-Succinyl-L-homoserine -> proton + L-homocysteine + Succinate | cytosol | 4.2.99.9 | Brachyspira_aalborgi_PC4597II__.RAST.CDS.1133 | -

Genes: Brachyspira_aalborgi_PC4597II__.RAST.CDS.905, Brachyspira_aalborgi_PC4597II__.RAST.CDS.1001, Brachyspira_aalborgi_PC4597II__.RAST.CDS.1133, Brachyspira_aalborgi_PC4597II__.RAST.CDS.2272, Brachyspira_aalborgi_PC4597II__.RAST.CDS.1778, Brachyspira_aalborgi_PC4597II__.RAST.CDS.2315, Brachyspira_aalborgi_PC4597II__.RAST.CDS.2270, Brachyspira_aalborgi_PC4597II__.RAST.CDS.206, Brachyspira_aalborgi_PC4597II__.RAST.CDS.205, Brachyspira_aalborgi_PC4597II__.RAST.CDS.2271